# Mycolic acid biosynthesis - Pandoraea commovens
KEGG pathway pcom00074
Organism: Pandoraea commovens (Prokaryotes > Bacteria > Betaproteobacteria > Pandoraea)
Genes are placed on KEGG's reference pathway by orthology. The organism may not use every step.
Class: Metabolism > Lipid metabolism

Reactions
- Malonyl-CoA + Acyl-carrier protein => Malonyl-[acyl-carrier protein]. Malonyl-CoA + Acyl-carrier protein <=> CoA + Malonyl-[acyl-carrier protein] (R01626, EC 2.3.1.39). Catalysed by [acyl-carrier-protein] S-malonyltransferase: fabD (NTU39_22340).
- Apo-[acyl-carrier protein] => Acyl-carrier protein. CoA + Apo-[acyl-carrier protein] <=> Adenosine 3',5'-bisphosphate + Acyl-carrier protein (R01625, EC 2.7.8.7). Catalysed by holo-[acyl-carrier protein] synthase: acpS (NTU39_22265).
